# Polyketide sugar unit biosynthesis - Acinetobacter proteolyticus
KEGG pathway aprl00523
Organism: Acinetobacter proteolyticus (Prokaryotes > Bacteria > other Gammaproteobacteria > Acinetobacter)
Genes are placed on KEGG's reference pathway by orthology. The organism may not use every step.
Only part of this genome's gene assignments is listed here.
Class: Metabolism > Metabolism of terpenoids and polyketides

[dTDP-L-Rha biosynthesis, Glc-1P => dTDP-L-Rha (module M00793, partly present)]
Step 1: D-Glucose 1-phosphate => dTDP-glucose. dTTP + D-Glucose 1-phosphate <=> Diphosphate + dTDP-glucose (R02328, EC 2.7.7.24). Catalysed by glucose-1-phosphate thymidylyltransferase: rfbA (PY247_05220).
Step 2: dTDP-glucose => dTDP-4-oxo-6-deoxy-D-glucose. dTDP-glucose <=> dTDP-4-oxo-6-deoxy-D-glucose + H2O (R06513, EC 4.2.1.46). Catalysed by dTDP-glucose 4,6-dehydratase: rfbB (PY247_05230).
Step 3: dTDP-4-oxo-6-deoxy-D-glucose <=> dTDP-4-dehydro-beta-L-rhamnose (R06514, EC 5.1.3.13). Catalysed by dTDP-4-dehydrorhamnose 3,5-epimerase: rfbC (PY247_05215).
Step 4: dTDP-4-dehydro-beta-L-rhamnose => dTDP-L-rhamnose. Reaction R02777.
